L-valine biosynthesis in Flagellimonas eckloniae

Class: Amino-acid biosynthesis. Proteins placed by automatic annotation (unreviewed entries).

Sub-pathway: L-valine from pyruvate
Step 1 of 4: acetolactate synthase (EC 2.2.1.6). Genes: AAY42_03085 (A0A0Q0WUA6), AAY42_03075 (A0A0Q0XCW6)
  2 pyruvate + H(+) = (2S)-2-acetolactate + CO2 [RHEA:25249]
Step 2 of 4: ketol-acid reductoisomerase (NADP(+)) (EC 1.1.1.86); ketol-acid reductoisomerase [NAD(P)(+)] (EC 1.1.1.383). Genes: ilvC (AAY42_03090, A0A0Q0XJK6)
  (2R)-2,3-dihydroxy-3-methylbutanoate + NADP(+) = (2S)-2-acetolactate + NADPH + H(+) [RHEA:22068]
  (2R,3R)-2,3-dihydroxy-3-methylpentanoate + NADP(+) = (S)-2-ethyl-2-hydroxy-3-oxobutanoate + NADPH + H(+) [RHEA:13493]
Step 3 of 4: dihydroxy-acid dehydratase (EC 4.2.1.9). Genes: ilvD (AAY42_03070, A0A0Q1BWK6)
  (2R,3R)-2,3-dihydroxy-3-methylpentanoate = (S)-3-methyl-2-oxopentanoate + H2O [RHEA:27694]
  (2R)-2,3-dihydroxy-3-methylbutanoate = 3-methyl-2-oxobutanoate + H2O [RHEA:24809]
Step 4 of 4: branched-chain-amino-acid transaminase (EC 2.6.1.42). Genes: AAY42_17525 (A0A0Q0XLP3)
  L-isoleucine + 2-oxoglutarate = (S)-3-methyl-2-oxopentanoate + L-glutamate [RHEA:24801]
  L-valine + 2-oxoglutarate = 3-methyl-2-oxobutanoate + L-glutamate [RHEA:24813]
  L-leucine + 2-oxoglutarate = 4-methyl-2-oxopentanoate + L-glutamate [RHEA:18321]
